# Ribosome biogenesis in eukaryotes - Dipodomys spectabilis (banner-tailed kangaroo rat)
KEGG pathway dsp03008
Organism: Dipodomys spectabilis (banner-tailed kangaroo rat) (Eukaryotes > Animals > Mammals > Rodents)
Projected from a reference pathway through KEGG orthologs, so not all of it need apply to this organism.
Class: Genetic Information Processing > Translation

Ribosomes are the cellular factories responsible for making proteins. In eukaryotes, ribosome biogenesis involves the production and correct assembly of four rRNAs and about 80 ribosomal proteins. It requires hundreds of factors not present in the mature particle. In the absence of these proteins, ribosome biogenesis is stalled and cell growth is terminated even under optimal growth conditions. The primary pre-rRNA transcript is assembled into the 90S pre-ribosome, which contains both 40S and 60S assembly factors. Within this complex, the pre-rRNA is cleaved. pre-60S ribosomes are subjected to several sequential processing steps in the nucleoplasm involving numerous assembly intermediates before it is exported to the cytoplasm and matured into the 60S ribosomal subunit. The pre-40S ribosome is matured to the small ribosomal subunit in the cytoplasm by cleavage.

Genes:
  Csnk2b (122111124): casein kinase II subunit beta [K03115]
  Csnk2a1 (122120178): casein kinase II subunit alpha [K03097; EC 2.7.11.1]
  Csnk2a2 (122102234): casein kinase II subunit alpha' [K03097; EC 2.7.11.1]
  Nol6 (122123520): nucleolar protein 6 isoform X1 [K14544]
  Rrp7a (122123580): ribosomal RNA-processing protein 7 homolog A [K14545]
  Wdr43 (122122484): WD repeat-containing protein 43 [K14546]
  Utp4 (122126248): U3 small nucleolar RNA-associated protein 4 homolog [K14548]
  Utp15 (122117277): U3 small nucleolar RNA-associated protein 15 homolog [K14549]
  Heatr1 (122113141): HEAT repeat-containing protein 1 [K14550]
  Wdr75 (122115014): WD repeat-containing protein 75 [K14552]
  Utp18 (122103427): U3 small nucleolar RNA-associated protein 18 homolog [K14553]
  Wdr36 (122118163): WD repeat-containing protein 36 [K14554]
  Tbl3 (122123698): transducin beta-like protein 3 [K14555]
  122095225: LOW QUALITY PROTEIN: WD repeat-containing protein 3-like [K14556]
  Wdr3 (122118309): WD repeat-containing protein 3 isoform X1 [K14556]
  Utp6 (122118882): U3 small nucleolar RNA-associated protein 6 homolog [K14557]
  Pwp2 (122114316): periodic tryptophan protein 2 homolog [K14558]
  Mphosph10 (122123992): U3 small nucleolar ribonucleoprotein protein MPP10 [K14559]
  Imp3 (122098427): U3 small nucleolar ribonucleoprotein protein IMP3 [K14560]
  Imp4 (122112374): U3 small nucleolar ribonucleoprotein protein IMP4 [K14561]
  Tcof1 (122118062): treacle protein [K14562]
  Fbl (122097597): rRNA 2'-O-methyltransferase fibrillarin [K14563; EC 2.1.1.-]
  Fbll1 (122099669): rRNA/tRNA 2'-O-methyltransferase fibrillarin-like protein 1 [K14563; EC 2.1.1.-]
  Nop56 (122120165): nucleolar protein 56 [K14564]
  Nop58 (122096432): nucleolar protein 58 isoform X1 [K14565]
  Snu13 (122123576): NHP2-like protein 1 isoform X1 [K12845]
  Dkc1 (122096993): H/ACA ribonucleoprotein complex subunit DKC1 [K11131; EC 5.4.99.-]
  Nhp2 (122115421): H/ACA ribonucleoprotein complex subunit 2 [K11129]
  Gar1 (122127238): H/ACA ribonucleoprotein complex subunit 1 [K11128]
  Nop10 (122114524): H/ACA ribonucleoprotein complex subunit 3 [K11130]
  Fcf1 (122118715): rRNA-processing protein FCF1 homolog [K14566]
  122112584: U3 small nucleolar RNA-associated protein 14 homolog A-like [K14567]
  Utp14a (122109954): U3 small nucleolar RNA-associated protein 14 homolog A isoform X1 [K14567]
  Drosha (122116931): ribonuclease 3 isoform X1 [K03685; EC 3.1.26.3]
  Emg1 (122101957): ribosomal RNA small subunit methyltransferase NEP1 [K14568; EC 2.1.1.260]
  Bms1 (122122275): ribosome biogenesis protein BMS1 homolog [K14569]
  Nat10 (122117627): RNA cytidine acetyltransferase [K14521; EC 2.3.1.-]
  Rcl1 (122124698): RNA 3'-terminal phosphate cyclase-like protein isoform X1 [K11108]
  Pop1 (122102351): ribonucleases P/MRP protein subunit POP1 [K01164; EC 3.1.26.5]
  Rpp38 (122113229): ribonuclease P protein subunit p38 [K14523; EC 3.1.26.5]
  Pop4 (122097535): ribonuclease P protein subunit p29 isoform X1 [K03538; EC 3.1.26.5]
  Pop5 (122099020): ribonuclease P/MRP protein subunit POP5 [K03537; EC 3.1.26.5]
  Rpp25l (122121890): ribonuclease P protein subunit p25-like protein [K14525; EC 3.1.26.5]
  Rpp25 (122098446): ribonuclease P protein subunit p25 [K14525; EC 3.1.26.5]
  Pop7 (122113624): ribonuclease P protein subunit p20 [K14527; EC 3.1.26.5]
  Rpp30 (122115972): ribonuclease P protein subunit p30 [K03539; EC 3.1.26.5]
  Rpp40 (122108403): LOW QUALITY PROTEIN: ribonuclease P protein subunit p40 [K14530; EC 3.1.26.5]
  122108409: ribonuclease P protein subunit p40-like [K14530; EC 3.1.26.5]
  122117892: ribonuclease P protein subunit p40-like [K14530; EC 3.1.26.5]
  Rexo1 (122122751): RNA exonuclease 1 homolog [K14570; EC 3.1.-.-]
  Rexo2 (122110340): oligoribonuclease, mitochondrial [K13288; EC 3.1.-.-]
  Xrn1 (122095262): 5'-3' exoribonuclease 1 isoform X1 [K12618; EC 3.1.13.-]
  Xrn2 (122096046): 5'-3' exoribonuclease 2 isoform X1 [K12619; EC 3.1.13.-]
  Gtpbp4 (122113158): GTP-binding protein 4 [K06943]
  Gnl2 (122104442): nucleolar GTP-binding protein 2 [K14537]
  Gnl3l (122112065): guanine nucleotide-binding protein-like 3-like protein [K14538]
  Gnl3 (122107864): guanine nucleotide-binding protein-like 3 [K14538]
  Nvl (122101916): nuclear valosin-containing protein-like [K14571]
  Mdn1 (122107718): midasin [K14572]
  Rbm28 (122121826): RNA-binding protein 28 isoform X1 [K14573]
  Nob1 (122126123): RNA-binding protein NOB1 [K11883]
  Ran (122101938): GTP-binding nuclear protein Ran [K07936]
  Xpo1 (122117430): exportin-1 [K14290]
  Nmd3 (122107287): 60S ribosomal export protein NMD3 isoform X1 [K07562]
  Nxf1 (122104902): nuclear RNA export factor 1 [K14284]
  Nxf3 (122114924): nuclear RNA export factor 3 [K14284]
  Nxt1 (122096057): NTF2-related export protein 1 [K14285]
  122114314: NTF2-related export protein 1/2 [K14285]
  Nxt2 (122116399): NTF2-related export protein 2 isoform X1 [K14285]
  Eif6 (122120348): eukaryotic translation initiation factor 6 [K03264]
  Sbds (122114886): ribosome maturation protein SBDS [K14574]
  Efl1 (122099080): elongation factor-like GTPase 1 [K14536; EC 3.6.5.-]
  Lsg1 (122098631): large subunit GTPase 1 homolog [K14539; EC 3.6.1.-]
  Afg2a (122119076): ATPase family protein 2 homolog isoform X1 [K14575]
  Ak6 (122117085): adenylate kinase isoenzyme 6 isoform X1 [K18532; EC 2.7.4.3]
  Riok1 (122114043): serine/threonine-protein kinase RIO1 [K07178; EC 2.7.11.1]
  Riok2 (122117247): serine/threonine-protein kinase RIO2 [K07179; EC 2.7.11.1]
  122102909: 18S ribosomal RNA [K01979]
  122102721: 18S ribosomal RNA [K01979]
  122102121: 18S ribosomal RNA [K01979]
  122102872: 18S ribosomal RNA [K01979]
  122102843: 18S ribosomal RNA [K01979]
  122127614: 18S ribosomal RNA [K01979]
  122095336: 5.8S ribosomal RNA [K01986]
  122102877: 28S ribosomal RNA [K01982]
  122102874: 28S ribosomal RNA [K01982]
  122098730: 28S ribosomal RNA [K01982]
  122112229: 5S ribosomal RNA [K01981]
  122112303: 5S ribosomal RNA [K01981]
  122103615: small nucleolar RNA U3 [K14483]
  122107307: small nucleolar RNA U3 [K14483]
  122120457: small nucleolar RNA U3 [K14483]
  122107320: small nucleolar RNA U3 [K14483]

Related pathways:
  Ribosome
